Ubiquinone and other terpenoid-quinone biosynthesis in Lactobacillus versmoldensis DSM 14857 KCTC 3814
Subsystem of AGORA2 Lactobacillus versmoldensis DSM 14857 KCTC 3814, a genome-scale metabolic model of Lactobacillus versmoldensis DSM 14857 KCTC 3814, version 2.01. It holds 18 reactions and 7 genes.
Reactions are grouped by the subsystem they have in other AGORA2 strains.

- chorismate => 4-hydroxybenzoate + Pyruvate in the cytoplasm. Chorismate pyruvate lyase (EC 4.1.3.40), no gene assigned. MetaNetX MNXR1161.
- 4-hydroxybenzoate + all-trans-Octaprenyl diphosphate => 3-Octaprenyl-4-hydroxybenzoate + Diphosphate in the cytoplasm. Hydroxybenzoate octaprenyltransferase (EC 2.5.1.39), no gene assigned. MetaNetX MNXR55621.
- 3-Octaprenyl-4-hydroxybenzoate + proton => 2-Octaprenylphenol + Carbon dioxide in the cytoplasm. Octaprenyl-hydroxybenzoate decarboxylase (EC 4.1.1.-), encoded by FC27_RS02315. MetaNetX MNXR3978.
- 2-Octaprenylphenol + 2 ATP + 3 Water + Nicotinamide adenine dinucleotide => 2-Octaprenyl-6-hydroxyphenol + 2 ADP + 3 proton + Nicotinamide adenine dinucleotide - reduced + 2 hydrogenphosphate in the cytoplasm. 2-Octaprenylphenol hydroxylase (anaerobic), no gene assigned. MetaNetX MNXR3981.
- 2-Octaprenyl-6-hydroxyphenol + S-Adenosyl-L-methionine => 2-Octaprenyl-6-methoxyphenol + S-Adenosyl-L-homocysteine + proton in the cytoplasm. 2-octaprenyl-6-hydroxyphenol methylase (EC 2.1.1.222, 2.1.1.64), no gene assigned. MetaNetX MNXR3953.
- 2-Octaprenyl-6-methoxyphenol + 2 ATP + 3 Water + Nicotinamide adenine dinucleotide => 2-Octaprenyl-6-methoxy-1,4-benzoquinol + 2 ADP + 3 proton + Nicotinamide adenine dinucleotide - reduced + 2 hydrogenphosphate in the cytoplasm. 2-octaprenyl-6-methoxyphenol hydroxylase (anaerobic) (EC 1.14.13.-), no gene assigned.
- 2-Octaprenyl-6-methoxy-1,4-benzoquinol + S-Adenosyl-L-methionine => 2-Octaprenyl-3-methyl-6-methoxy- 1,4-benzoquinol + S-Adenosyl-L-homocysteine + proton in the cytoplasm. 2-Octaprenyl-6-methoxy-benzoquinol methylase (EC 2.1.1.201), no gene assigned. MetaNetX MNXR69584.
- 2-Octaprenyl-3-methyl-6-methoxy- 1,4-benzoquinol + 2 ATP + 3 Water + Nicotinamide adenine dinucleotide => 2-Octaprenyl-3-methyl-5-hydroxy-6-methoxy-1,4-benzoquinol + 2 ADP + 3 proton + Nicotinamide adenine dinucleotide - reduced + 2 hydrogenphosphate in the cytoplasm. 2-Octaprenyl-3-methyl-6-methoxy-1,4-benzoquinol hydroxylase (anaerobic) (EC 1.14.13.-), no gene assigned. MetaNetX MNXR69587.
- 2-Octaprenyl-3-methyl-5-hydroxy-6-methoxy-1,4-benzoquinol + S-Adenosyl-L-methionine => S-Adenosyl-L-homocysteine + proton + Ubiquinol-8 in the cytoplasm. 3-Dimethylubiquinonol 3-methyltransferase (EC 2.1.1.64), no gene assigned. MetaNetX MNXR1632.
- chorismate <=> Isochorismate in the cytoplasm. isochorismate synthase (EC 5.4.99.6), encoded by FC27_RS02560. MetaNetX MNXR3070.
- 2-Oxoglutarate + proton + Isochorismate => 2-Succinyl-5-enolpyruvyl-6-hydroxy-3-cyclohexene-1-carboxylate + Carbon dioxide in the cytoplasm. 2-succinyl-5-enolpyruvyl-6-hydroxy-3-cyclohexene-1-carboxylic-acid synthase (EC 2.2.1.9), encoded by FC27_RS02555. MetaNetX MNXR57284.
- 2-Succinyl-5-enolpyruvyl-6-hydroxy-3-cyclohexene-1-carboxylate => 2-Succinyl-6-hydroxy-2,4-cyclohexadiene-1-carboxylate + Pyruvate in the cytoplasm. 2-succinyl-6-hydroxy-2,4-cyclohexadiene-1-carboxylate synthase (EC 4.2.99.20), encoded by FC27_RS02550. MetaNetX MNXR57288.
- 2-Succinyl-6-hydroxy-2,4-cyclohexadiene-1-carboxylate => Water + o-Succinylbenzoate in the cytoplasm. O-succinylbenzoate-CoA synthase (EC 4.2.1.-), encoded by FC27_RS00295. MetaNetX MNXR4945.
- ATP + Coenzyme A + o-Succinylbenzoate => AMP + Diphosphate + O-Succinylbenzoyl-CoA in the cytoplasm. o-succinylbenzoate-CoA ligase (EC 6.2.1.26), encoded by FC27_RS05540. MetaNetX MNXR4944.
- proton + O-Succinylbenzoyl-CoA => 1,4-Dihydroxy-2-naphthoyl-CoA + Water in the cytoplasm. 1,4-dihydroxy-2-naphthoyl-CoA synthase, encoded by FC27_RS05535.
- O-Succinylbenzoyl-CoA => Coenzyme A + 1,4-Dihydroxy-2-naphthoate in the cytoplasm. naphthoate synthase (EC 4.1.3.36), encoded by FC27_RS05535. MetaNetX MNXR3857.
- 1,4-Dihydroxy-2-naphthoate + proton + all-trans-Octaprenyl diphosphate => 2-Demethylmenaquinol 8 + Carbon dioxide + Diphosphate in the cytoplasm. 1,4-dihydroxy-2-naphthoate octaprenyltransferase (EC 2.5.1.74), no gene assigned. MetaNetX MNXR55224.
- 2-Demethylmenaquinol 8 + S-Adenosyl-L-methionine => S-Adenosyl-L-homocysteine + proton + Menaquinol 8 in the cytoplasm. S-adenosylmethione:2-demthylmenaquinole methyltransferase (menaquinone 8) (EC 2.1.1.163), no gene assigned. MetaNetX MNXR710.